Methylerythritol phosphate pathway

Organism: Chlamydomonas reinhardtii
Source: Plant Reactome R-CRE-1119464; GO: isopentenyl diphosphate biosynthetic process, methylerythritol phosphate pathway (GO:0019288)

Inferred computationally, by protein orthology, from the curated rice pathway; names of forms and residue numbers follow that pathway's proteins.

Parent pathway: Cofactor biosyntheses

Steps, following the curated links (steps without a link are placed after those that make their inputs):

Step 1. 1-deoxy-D-xylulose-5-phosphate synthase
Inputs: GA3P + PYR
Outputs: 1-deoxy-D-xylulose 5-phosphate + CO2
Compartment: plastid stroma
Catalysed by: CHLRE_07g356350v5, 1-deoxy-D-xylulose-5-phosphate synthase activity (EC 2.2.1.7)
Where:
  GA3P = D-glyceraldehyde 3-phosphate(2-)
  PYR = pyruvate

Step 2. 2-C-methyl-D-erythritol-4-phosphate+NADP+->1-deoxy-D-xylulose 5-phosphate+NADPH
Inputs: 1-deoxy-D-xylulose 5-phosphate + NADPH
Outputs: 2-C-methyl-D-erythritol-4-phosphate + NADP+
Compartment: plastid stroma
Catalysed by: CHLRE_12g546050v5, 1-deoxy-D-xylulose-5-phosphate reductoisomerase activity (EC 1.1.1.267)
Where:
  2-C-methyl-D-erythritol-4-phosphate = 2-C-methyl-D-erythritol 4-(dihydrogen phosphate)
Follows, from another pathway: 1-deoxy-D-xylulose-5-phosphate synthase (in Pyridoxal 5'-phosphate biosynthesis)
Followed by: step 3

Step 3. 2-C-methyl-D-erythritol 4-phosphate cytidylyltransferase
Inputs: 2-C-methyl-D-erythritol-4-phosphate + CTP
Outputs: 4-(cytidine 5'-diphospho)-2-C-methyl-D-erythritol + PPi
Compartment: plastid stroma
Catalysed by: CHLRE_16g679669v5, 2-C-methyl-D-erythritol 4-phosphate cytidylyltransferase activity (EC 2.7.7.60)
Where:
  4-(cytidine 5'-diphospho)-2-C-methyl-D-erythritol = 4-CDP-2-C-methyl-D-erythritol
Followed by: step 4

Step 4. 4-(cytidine 5'-diphospho)-2-C-methyl-D-erythritol kinase
Inputs: 4-(cytidine 5'-diphospho)-2-C-methyl-D-erythritol + ATP
Outputs: 2-phospho-4-(cytidine 5'-diphospho)-2-C-methyl-D-erythritol + ADP
Compartment: plastid stroma
Catalysed by: CHLRE_02g145050v5, 4-(cytidine 5'-diphospho)-2-C-methyl-D-erythritol kinase activity (EC 2.7.1.148)
Where:
  2-phospho-4-(cytidine 5'-diphospho)-2-C-methyl-D-erythritol = 4-CDP-2-C-methyl-D-erythritol 2-phosphate
Followed by: step 5

Step 5. 2-C-methyl-D-erythritol 2,4-cyclodiphosphate synthase
Inputs: 2-phospho-4-(cytidine 5'-diphospho)-2-C-methyl-D-erythritol
Outputs: 2-C-methyl-D-erythritol-2,4-cyclodiphosphate + cytidine 5'-monophosphate
Compartment: plastid stroma
Catalysed by: 2-C-methyl-D-erythritol 2,4-cyclodiphosphate synthase., 2-C-methyl-D-erythritol 2,4-cyclodiphosphate synthase activity (EC 4.6.1.12)
Where:
  2-C-methyl-D-erythritol-2,4-cyclodiphosphate = 2-C-methyl-D-erythritol 2,4-cyclic diphosphate
  2-C-methyl-D-erythritol 2,4-cyclodiphosphate synthase. = any of CHLRE_12g503550v5, CHLRE_01g051950v5
Followed by: step 6

Step 6. 1-hydroxy-2-methyl-2-(E)-butenyl 4-diphosphate+H2O+a protein disulfide->2-C-methyl-D-erythritol-2,4-cyclodiphosphate+a protein dithiol
Inputs: 2-C-methyl-D-erythritol-2,4-cyclodiphosphate + a protein dithiol
Outputs: 1-hydroxy-2-methyl-2-(E)-butenyl 4-diphosphate + a protein disulfide + H2O
Compartment: plastid stroma
Catalysed by: CHLRE_12g490350v5, oxidoreductase activity, acting on CH or CH2 groups, disulfide as acceptor (EC 1.17.4)
Where:
  a protein dithiol = protein dithiol
  1-hydroxy-2-methyl-2-(E)-butenyl 4-diphosphate = (2E)-4-hydroxy-3-methylbut-2-en-1-yl diphosphate
  a protein disulfide = protein disulfide

Step 7. 1-hydroxy-2-methyl-2-(E)-butenyl 4-diphosphate+NAD(P)H+H+->delta3-isopentenyl-PP+NAD(P)++H2O
Inputs: 1-hydroxy-2-methyl-2-(E)-butenyl 4-diphosphate + NAD(P)H + H+
Outputs: IPPP + H2O + NAD(P)+
Compartment: plastid stroma
Catalysed by: CHLRE_08g372950v5, 4-hydroxy-3-methylbut-2-enyl diphosphate reductase activity (EC 1.17.7.4)
Where:
  NAD(P)H = any of NADH, NADPH
  IPPP = isopentenyl diphosphate(3-)
  NAD(P)+ = any of NAD+, NADP+
Followed by: step 8
Leads on, in another pathway, to: isopentenyl-diphosphate delta-isomerase (in Mevalonate pathway)

Step 8. Isopentenyl-diphosphate delta-isomerase
Inputs: IPPP
Outputs: DMAPP
Compartment: plastid stroma
Where:
  DMAPP = prenyl diphosphate

Step 9. 1-hydroxy-2-methyl-2-(E)-butenyl 4-diphosphate+NAD(P)H+H+->dimethylallyl-PP+NAD(P)++H2O
Inputs: 1-hydroxy-2-methyl-2-(E)-butenyl 4-diphosphate + NAD(P)H + H+
Outputs: DMAPP + NAD(P)+ + H2O
Compartment: plastid stroma
Catalysed by: CHLRE_08g372950v5, 4-hydroxy-3-methylbut-2-enyl diphosphate reductase activity (EC 1.17.7.4)

Participating genes (8): CHLRE_01g051950v5, CHLRE_02g145050v5, CHLRE_07g356350v5, CHLRE_08g372950v5, CHLRE_12g490350v5, CHLRE_12g503550v5, CHLRE_12g546050v5, CHLRE_16g679669v5